Glycine biosynthesis in Marinobacter oulmenensis

Class: Amino-acid biosynthesis. Proteins placed by automatic annotation (unreviewed entries).

Sub-pathway: glycine from L-serine
Step 1 of 1: glycine hydroxymethyltransferase (EC 2.1.2.1). Genes: glyA (HNR38_002686, A0A840UHI5)
  (6R)-5,10-methylene-5,6,7,8-tetrahydrofolate + glycine + H2O = (6S)-5,6,7,8-tetrahydrofolate + L-serine [RHEA:15481]
